# Rhodocollybia butyracea AH 40177 v1.0 (Rhobut1_1)

Carbohydrate-active enzymes of this genome, by CAZy family (JGI protein ids).
Taxonomy ID: 206335
Lineage: cellular organisms; Eukaryota; Opisthokonta; Fungi; Dikarya; Basidiomycota; Agaricomycotina; Agaricomycetes; Agaricomycetidae; Agaricales; Marasmiineae; Omphalotaceae; Rhodocollybia
PMID: 33211093
Glycoside Hydrolases (GH) in 292 proteins; GlycosylTransferases (GT) in 109 proteins; Polysaccharide Lyases (PL) in 12 proteins; Carbohydrate Esterases (CE) in 37 proteins; Auxiliary Activitys (AA) in 86 proteins; Carbohydrate-Binding Modules (CBM) in 61 proteins

GH1
  950250
  1383912
  1312802
GH2
  1211750
  1389130
  1383073
  210756
GH3
  1228136
  1387603
  1541319
  196231
  1423921
  1489389
  1217912
  1368345
  1381409
  1313030
  1433606
  1327230
  254564
  1385771
  1381278
  1384753
  1393214
GH5
  1232112
  1427462
  1216083
  1309857
  1276598
  1366654
  1223925
  1298120
  568710
  1326039
  1327352
  1391842
  1224301
  1363175
  1425636
  1383004
  1430764
  1332892
  825445
  1343115
  223239
GH7
  1220571
  1323657
  1324464
  1433155
  1221459
GH7+CBM1
  1415518
  1385234
  1443587
  1397528
GH9
  1314819
GH10
  1384736
GH11
  1419687
  1320104
  1290646
GH11+CBM1
  1413325
GH12
  1427318
  320557
  1427319
GH13
  1330248
  1329518
  1214933
GH13+CBM20
  1263118
GH13+GH133
  342667
GH13+GT5
  1416576
  1421305
GH15
  1206873
GH15+CBM20
  1416963
  1362252
  1416962
  1419559
GH16
  1391154
  1241333
  1346652
  1297028
  1422505
  1523496
  1389566
  1319127
  1414167
  1339292
  1394437
  139377
  968636
  1314906
  1311240
  1412842
  1315128
  1385390
  1253492
  1256354
  1315126
  1319103
  1408684
  1326773
  1448313
  1310224
  1379867
  1217389
  1217174
GH17
  710849
  1425136
  1320339
  325415
  1369479
  1385451
  325314
GH18
  1311887
  1357807
  1327677
  1412605
  1545443
  1372302
  1327682
  1422431
  1375370
  1390540
  479996
  1381127
  1319231
  1379730
  1217403
  1417952
  1232189
  1325483
  1470687
GH18+CBM5
  1449624
  1417955
  1261890
  213437
GH18+CBM5+CBM5
  266995
GH20
  1421741
  1383545
  1454473
GH23
  1324349
GH27
  1361888
  1412844
  1322280
  1292827
  1324208
  1361879
  1419111
  1293897
  1382459
  1361886
GH27+CBMnc
  1423856
GH28
  1433569
  1280854
  1433559
  1309449
  1488994
  1310160
  1454443
  1419435
  1212209
  1206945
  1291128
  1334701
  1380075
  1324069
GH29
  1380664
GH30
  1405368
  1390022
  1257177
  1416024
GH31
  1309609
  1433278
  1423691
  1384178
  1427753
  1336428
  1328146
  1212233
  1328152
GH32
  1283468
GH35
  1255456
  1360258
  314114
GH37
  1326181
GH38
  1323972
GH39
  1227463
GH43
  1332960
  1322508
  1229910
GH43+CBM35
  1506483
  1386100
  1321323
GH43+CBM91
  1390601
GH44
  1425730
GH45
  1229307
  1240247
  1484744
  1385130
  1233832
  1149646
GH47
  1324456
  1473698
  1334296
  1310992
  1207790
  24494
  1219038
  1385053
  1212077
  1326593
  1420395
  769017
GH51
  1454928
  1434487
  1397347
  223697
  1328965
  1428802
  1452178
GH53
  1297039
  1393287
GH55
  1421673
  1363899
  1421652
GH63
  1329871
GH65+CBMnc
  1280235
GH67
  1230422
GH71
  1326453
  1327011
  1318460
  1294621
  1382701
GH72+CBM43
  1331162
GH74+CBM1
  1295572
GH75
  1432310
GH76
  1450479
  1218687
GH78
  1311463
  1388834
  1318846
  1450385
  1360331
GH79
  1210210
  1399753
  1413776
  1332431
  1447806
GH85
  1385384
GH88
  368085
GH92
  1336220
  1324385
  1430747
  1394422
  1406766
  1450586
  1237753
  1335424
GH93
  29410
  1379655
GH95
  1429493
GH115
  1416262
GH125
  1313254
  1313248
GH128
  1215552
  1400825
  1309553
  1219414
  1210479
GH152
  1206219
  1444649
  1381492
  1416756
  1440560
GH154
  1207213
GH195
  1317942
GHnc
  1208997
  1442570
  1289246
  1383562
  1382325
  1275009
  240682
  1284619
  1383528
GT1
  1385021
  1455173
  1208080
  1326417
  1304456
  1336118
  1424914
  1289599
  1331186
  1448175
  1324704
  243128
  1340506
  1323462
  1333559
  1335698
GT2
  1451981
  1316323
  1322729
  1385085
  1432392
  1298246
  1407435
  696596
  1224241
  1218316
  1346654
  239036
  1232254
  450675
  1430926
  1422909
  1412618
  1385088
  1421071
  1328237
  1382896
  1256728
  451201
GT3
  1217559
GT4
  1324677
  1331074
  1218556
  1230747
GT8
  1172097
  750103
  1213603
  1369500
  1538929
  1330655
GT15
  1235683
  761289
  1316409
  1384867
  1447523
  1329912
  1447522
  1257042
  161999
  1283879
  1320089
  1330530
  1392276
  1388251
GT17
  1380735
GT20
  1238825
  1330053
  1412654
GT21
  882896
GT22
  1286327
  1258046
  1311860
GT24
  1509817
  1397738
GT31
  1394104
  131461
  1314149
GT32
  1442151
GT33
  1381980
GT35
  1547100
GT39
  1316624
  1327860
  1315872
GT48
  1388263
  1325114
GT49
  1396619
  1390940
GT50
  1337410
GT57
  1208616
  1211704
GT58
  1514896
GT59
  1382023
GT66
  1327222
  1386469
GT69
  1309934
GT76
  1382555
GT90
  255886
  1232736
  1310663
  1322734
GTnc
  1390411
  1344272
  1329793
  1329548
  1328039
  1415199
  1314907
PL1
  1223629
  761256
PL7
  1218420
  1290972
  1418706
PL14
  1291300
  1385655
  1453695
PL35
  1317138
  1295335
PL38
  848863
PL42
  1421429
CE4
  1240407
  1318144
  1538724
  1378841
  1323034
  1218975
  1414978
CE5
  8678
  368731
  1379900
CE5+CBM1
  1398738
  969591
CE8
  1324488
  1437704
  1299175
  1426142
  1229620
  1351438
  1426141
CE9
  1218878
CE12
  1359088
  86952
  86939
CE15
  1383016
CE16
  67824
  1446714
  1338055
  1298324
  53729
CEnc
  1315701
  1283491
  1315709
  1499370
  1316908
AA1
  1318776
  1405071
  1318775
  1336000
  1430541
  1452782
  1501678
  1398510
  1238410
  1422604
  1472672
  1432698
  1225349
  1337672
  1394843
  1365140
  797325
  1369100
  1423267
  1368451
AA2
  1392113
  1473271
  1318647
AA3
  1298469
  1331386
  1327689
  1297890
  1329028
  1289054
  1310722
  1235354
  1221054
  1388623
  1173150
  1417078
  1225160
  1403829
  1452169
  1367704
  1345381
  1212524
  1335885
  1416004
  1321544
  1233945
  1427638
  1517378
  1444937
  855596
  1234051
  1315030
  1385798
  1417075
  1332466
  1298371
  1308011
  1441887
  1235264
  1404938
  1315321
  1213900
  1454734
  1363238
  1384439
  1235889
AA5
  1347635
  1424051
  1283049
  1316461
  1233545
  1481631
  1411052
  1392242
  1323402
  1362411
AA6
  1322372
  1240922
AA9
  1359342
  1215095
  1417081
  1323371
AA14
  1454267
  1310660
  1217392
  1372961
  1375822
CBM1
  1359546
CBM1+CE16
  1233189
  251405
  1229662
CBM1+GH10
  1340165
  1331097
CBM1+GH5
  1412633
  1234988
CBM1+GH6
  1423977
  1297519
CBM1+GH62
  1366869
CBM12
  1322673
CBM13
  1326886
  1320294
  1214931
  1359871
  1348006
CBM21
  1370304
CBM48
  1357948
CBM48+GH13
  1209737
CBM50
  1310237
CBM50+CBM50
  1318602
  583558
  1360220
  1318601
CBM50+CBM50+CBM50
  823732
  1269098
CBM52+CBM52
  1425181
CBM67
  1257849
  1371649
CBM67+CBM67
  1413131
CBMnc
  446946
  1414961
  1420325
  1213234
  1016215